xylan biosynthesis

Organism: Sphagnum fallax
Source: SfallaxCyc enzyme list, placed on PMN pathways by enzyme name (computationally predicted pathway/genome database)

Identifier: PWY-5800
Pathway class: Secondary Cell Wall
Linked pathways: UDP-α-D-xylose -> UDP-α-D-xylose biosynthesis
Evidence in the reference record: experimental
References: PMID 17944810

Summary (from the reference record of this pathway):
Xylans are a major group of hemicellulose present in the plant cell wall especially in the secondary cell wall and considered to be the second most abundant biopolymer in the plant kingdom. They consist of an β-(1- 4) linked D-xylosyl back bone partially substituted on C2 or C3 position with α- linked L-arabinose or acetyl esters or 4-O-methyl D-glucuronate or D-glucuronate. The ratio and type of substitution vary from plant to plant and even between cell types with in the same plant. While the primary cell walls of dicot plants have α-D-glucuronate (GlcA) and/or 4-O-methyl-α-D-glucuronate (4-O-Me-GlcA) residues as at O-2 of one out of every 6 to 12 xylosyl residue, the xylans in primary walls of grasses have abundant α-L-arabinofuranosyl side chains attached through (1-3) and (1-2) linkages and have only a small amount of glucuronosyl side chains[PMID 11469588].

Reaction steps:
1. UDP-α-D-xylose + a (1→4)-β-D-xylan => UDP + a (1→4)-β-D-xylan (EC 2.4.2.24; RXN-9104)
   enzyme: alpha-xylosyltransferase, encoded by Sphfalx13G104800, Sphfalx06G134400, Sphfalx07G026100, Sphfalx07G078800, Sphfalx16G040700, Sphfalx09G040700, Sphfalx09G113000, Sphfalx10G030400, Sphfalx04G004000, Sphfalx04G004100, Sphfalx19G014100, Sphfalx05G011800
2. UDP-α-D-glucuronate + a (1→4)-β-D-xylan => a glucuronoxylan + UDP (EC 2.4.1; RXN-9094)
   no enzyme is linked to this step in the database
3. UDP-β-L-arabinopyranose + a (1→4)-β-D-xylan => an arabinoxylan + UDP (EC 2.4.2; RXN-9093)
   no enzyme is linked to this step in the database
   follows step 1

Genes (12): Sphfalx13G104800, Sphfalx06G134400, Sphfalx07G026100, Sphfalx07G078800, Sphfalx16G040700, Sphfalx09G040700, Sphfalx09G113000, Sphfalx10G030400, Sphfalx04G004000, Sphfalx04G004100, Sphfalx19G014100, Sphfalx05G011800
